One subsystem of 2699836.3 (emmamglass/ProbioticsAndWomensHealth), a genome-scale metabolic model of Staphylococcus roterodami: 5 reactions and 7 genes.
The model file names no subsystems; reactions are grouped by the subsystem or pathway that their identifiers have in BiGG, VMH, KEGG or MetaCyc, so a group may be only a fragment of its pathway.
The model names genes by KEGG entries, such as phr:C6569_00880. These are probably homologs, not this organism's own genes.

1. vanillin:NAD oxidoreductase, EC 1.2.1.67
   Vanillin + H2O + NAD <=> Vanillate + NADH + 2 H+  (cytosol)
   Genes: phr:C6569_00880

2. 4-Nitrophenylphosphatase, EC 3.1.3.1, 3.1.3.2, 3.1.3.41
   4-Nitrophenyl phosphate + H2O <=> PNP + Phosphate  (cytosol)
   Genes: psub:Pelsub_P1846 or suh:SAMSHR1132_07810

3. rxn07541, EC 1.7.1.-
   o-Nitrobenzoate + 2 NADPH + 2 H+ <=> o-Hydroxylaminobenzoate + H2O + 2 NADP  (cytosol)
   Genes: ag:BAF56676

4. Benzoyl phosphate phosphohydrolase, EC 3.6.1.7
   Benzoyl phosphate + H2O => Phosphate + H+ + Benzoate  (cytosol)
   Genes: suh:SAMSHR1132_12450

5. Acylamide aminohydrolase, EC 3.5.1.4
   Benzamide + H2O => NH3 + Benzoate  (cytosol)
   Genes: vei:Veis_0353 or lagg:B0E33_10030

Subsystem: Aminobenzoate degradation